Organism: Pseudomonas duriflava. Proteins placed by automatic annotation (unreviewed entries).

Member: 3-hydroxyisobutyrate dehydrogenase (EC 1.1.1.31). Genes: IQ22_04323 (A0A562PS77)
  3-hydroxy-2-methylpropanoate + NAD(+) = 2-methyl-3-oxopropanoate + NADH + H(+) [RHEA:17681]

Pathway: L-valine degradation (amino-acid degradation) in Pseudomonas duriflava.
